# O-Antigen nucleotide sugar biosynthesis - Allochromatium tepidum
KEGG pathway atep00541
Organism: Allochromatium tepidum (Prokaryotes > Bacteria > other Gammaproteobacteria > Allochromatium)
Genes are placed on KEGG's reference pathway by orthology. The organism may not use every step.
Class: Metabolism > Glycan biosynthesis and metabolism

## CMP-KDO biosynthesis, ribulose-5P => CMP-KDO (module M00063, complete in this genome)
Step 1: D-Ribulose 5-phosphate <=> D-Arabinose 5-phosphate. D-Arabinose 5-phosphate <=> D-Ribulose 5-phosphate (R01530, EC 5.3.1.13). Catalysed by arabinose-5-phosphate isomerase: kdsD (Atep_25990).
Step 2: D-Arabinose 5-phosphate => 3-Deoxy-D-manno-octulosonate 8-phosphate. 3-Deoxy-D-manno-octulosonate 8-phosphate + Orthophosphate <=> Phosphoenolpyruvate + D-Arabinose 5-phosphate + H2O (R03254, EC 2.5.1.55). Catalysed by 2-dehydro-3-deoxyphosphooctonate aldolase (KDO 8-P synthase): kdsA (Atep_06770).
Step 3: 3-Deoxy-D-manno-octulosonate 8-phosphate => 3-Deoxy-D-manno-octulosonate. 3-Deoxy-D-manno-octulosonate 8-phosphate + H2O <=> 3-Deoxy-D-manno-octulosonate + Orthophosphate (R03350, EC 3.1.3.45). Catalysed by 3-deoxy-D-manno-octulosonate 8-phosphate phosphatase (KDO 8-P phosphatase): Atep_26000.
Step 4: 3-Deoxy-D-manno-octulosonate => CMP-3-deoxy-D-manno-octulosonate. CTP + 3-Deoxy-D-manno-octulosonate <=> Diphosphate + CMP-3-deoxy-D-manno-octulosonate (R03351, EC 2.7.7.38). Catalysed by 3-deoxy-manno-octulosonate cytidylyltransferase (CMP-KDO synthetase): kdsB (Atep_20110).

## dTDP-L-Rha biosynthesis, Glc-1P => dTDP-L-Rha (module M00793, complete in this genome)
Step 1: D-Glucose 1-phosphate => dTDP-glucose. dTTP + D-Glucose 1-phosphate <=> Diphosphate + dTDP-glucose (R02328, EC 2.7.7.24). Catalysed by glucose-1-phosphate thymidylyltransferase: rmlA (Atep_26910).
Step 2: dTDP-glucose => dTDP-4-oxo-6-deoxy-D-glucose. dTDP-glucose <=> dTDP-4-oxo-6-deoxy-D-glucose + H2O (R06513, EC 4.2.1.46). Catalysed by dTDP-glucose 4,6-dehydratase: rfbB (Atep_26900).
Step 3: dTDP-4-oxo-6-deoxy-D-glucose <=> dTDP-4-dehydro-beta-L-rhamnose (R06514, EC 5.1.3.13). Catalysed by dTDP-4-dehydrorhamnose 3,5-epimerase: rmlC_1 (Atep_19840), rmlC_2 (Atep_26920).
Step 4: dTDP-4-dehydro-beta-L-rhamnose => dTDP-L-rhamnose. dTDP-L-rhamnose + NADP+ <=> dTDP-4-dehydro-beta-L-rhamnose + NADPH + H+ (R02777, EC 1.1.1.133). Catalysed by dTDP-4-dehydrorhamnose reductase: rfbD (Atep_26930).

## ADP-LDmanHep biosynthesis, sedoheptulose-7P => ADP-LDmanHep (module M00064, partly present)
Step 1: Sedoheptulose 7-phosphate <=> D-glycero-beta-D-manno-Heptose 7-phosphate (R05645, EC 5.3.1.28). Catalysed by D-sedoheptulose 7-phosphate isomerase: gmhA (Atep_01680).
Step 2: D-glycero-beta-D-manno-Heptose 7-phosphate => D-glycero-beta-D-manno-Heptose 1,7-bisphosphate. ATP + D-glycero-beta-D-manno-Heptose 7-phosphate <=> ADP + D-glycero-beta-D-manno-Heptose 1,7-bisphosphate (R05646, EC 2.7.1.167). Catalysed by D-beta-D-heptose 7-phosphate kinase / D-beta-D-heptose 1-phosphate adenosyltransferase: hldE (Atep_19910).
Step 3: D-glycero-beta-D-manno-Heptose 1,7-bisphosphate => D-glycero-beta-D-manno-Heptose 1-phosphate. D-glycero-beta-D-manno-Heptose 1,7-bisphosphate + H2O <=> D-glycero-beta-D-manno-Heptose 1-phosphate + Orthophosphate (R05647, EC 3.1.3.82). Catalysed by D-glycero-D-manno-heptose 1,7-bisphosphate phosphatase: gmhB (Atep_27410).
Step 4: D-glycero-beta-D-manno-Heptose 1-phosphate => ADP-D-glycero-beta-D-manno-heptose. ATP + D-glycero-beta-D-manno-Heptose 1-phosphate <=> Diphosphate + ADP-D-glycero-beta-D-manno-heptose (R05644, EC 2.7.7.70). Catalysed by D-beta-D-heptose 7-phosphate kinase / D-beta-D-heptose 1-phosphate adenosyltransferase: hldE.
Step 5: ADP-D-glycero-beta-D-manno-heptose => ADP-L-glycero-beta-D-manno-heptose. Reaction R05176. No gene is listed for this step.

## CDP-Abe biosynthesis, Glc-1P => CDP-Abe (module M01030, partly present)
Step 1: D-Glucose 1-phosphate <=> CDP-glucose. CTP + D-Glucose 1-phosphate <=> Diphosphate + CDP-glucose (R00956, EC 2.7.7.33). Catalysed by glucose-1-phosphate cytidylyltransferase: rfbF (Atep_19860).
Step 2: CDP-glucose => CDP-4-dehydro-6-deoxy-D-glucose. CDP-glucose <=> CDP-4-dehydro-6-deoxy-D-glucose + H2O (R02426, EC 4.2.1.45). Catalysed by CDP-glucose 4,6-dehydratase: rfbG (Atep_19850).
Step 3: CDP-4-dehydro-6-deoxy-D-glucose => CDP-4-dehydro-3,6-dideoxy-D-glucose. CDP-4-dehydro-3,6-dideoxy-D-glucose + NAD+ + H2O <=> CDP-4-dehydro-6-deoxy-D-glucose + NADH + H+ (R03391, EC 1.17.1.1). Catalysed by CDP-4-dehydro-6-deoxyglucose reductase, E3: Atep_20170. Alternatively: CDP-4-dehydro-3,6-dideoxy-D-glucose + NADP+ + H2O <=> CDP-4-dehydro-6-deoxy-D-glucose + NADPH + H+ (R03392, EC 1.17.1.1). Catalysed by CDP-4-dehydro-6-deoxyglucose reductase, E3: Atep_20170.
Step 4: CDP-4-dehydro-3,6-dideoxy-D-glucose => CDP-abequose. Reaction R08711. No gene is listed for this step.

## GDP-DDmanHep biosynthesis, sedoheptulose-7P => GDP-DDmanHep (module M01028, partly present)
Step 1: Sedoheptulose 7-phosphate <=> D-glycero-alpha-D-manno-Heptose 7-phosphate (R09769, EC 5.3.1.28). Catalysed by D-sedoheptulose 7-phosphate isomerase: gmhA.
Step 2: D-glycero-alpha-D-manno-Heptose 7-phosphate => D-glycero-alpha-D-manno-Heptose 1,7-bisphosphate. Reaction R09770. No gene is listed for this step.
Step 3: D-glycero-alpha-D-manno-Heptose 1,7-bisphosphate => D-glycero-alpha-D-manno-Heptose 1-phosphate. D-glycero-alpha-D-manno-Heptose 1,7-bisphosphate + H2O <=> D-glycero-alpha-D-manno-Heptose 1-phosphate + Orthophosphate (R09771, EC 3.1.3.83). Catalysed by D-glycero-D-manno-heptose 1,7-bisphosphate phosphatase: gmhB.
Step 4: D-glycero-alpha-D-manno-Heptose 1-phosphate => GDP-D-glycero-alpha-D-manno-heptose. Reaction R09772. No gene is listed for this step.

## UDP-GalNAcA biosynthesis, UDP-GlcNAc => UDP-GalNAcA (module M01036, partly present)
Step 1: UDP-N-acetyl-alpha-D-glucosamine => UDP-N-acetyl-2-amino-2-deoxy-D-glucuronate. UDP-N-acetyl-alpha-D-glucosamine + 2 NAD+ + H2O <=> UDP-N-acetyl-2-amino-2-deoxy-D-glucuronate + 2 NADH + 2 H+ (R00421, EC 1.1.1.136). Catalysed by UDP-N-acetyl-D-glucosamine/UDP-N-acetyl-D-galactosamine dehydrogenase: wbpA (Atep_19140).
Step 2: UDP-N-acetyl-2-amino-2-deoxy-D-glucuronate <=> UDP-N-acetyl-D-galactosaminuronic acid. Reaction R08706. No gene is listed for this step.
Step 3: From the substrate of step 1: UDP-N-acetyl-alpha-D-glucosamine => UDP-N-acetyl-D-galactosamine. Reaction R00418. No gene is listed for this step.
Step 4: UDP-N-acetyl-D-galactosamine => UDP-N-acetyl-D-galactosaminuronic acid. UDP-N-acetyl-D-galactosamine + 2 NAD+ + H2O <=> UDP-N-acetyl-D-galactosaminuronic acid + 2 NADH + 2 H+ (R06894, EC 1.1.1.-). Catalysed by UDP-N-acetyl-D-glucosamine/UDP-N-acetyl-D-galactosamine dehydrogenase: wbpA.

## Further reactions
- UDP-glucose => UDP-glucuronate. UDP-glucose + H2O + 2 NAD+ <=> UDP-glucuronate + 2 NADH + 2 H+ (R00286, EC 1.1.1.22). Catalysed by UDPglucose 6-dehydrogenase: Atep_12930.
- UDP-2-acetamido-2-deoxy-alpha-D-ribo-hex-3-uluronate => UDP-2-acetamido-3-amino-2,3-dideoxy-alpha-D-glucuronate. UDP-2-acetamido-2-deoxy-alpha-D-ribo-hex-3-uluronate + L-Glutamate <=> UDP-2-acetamido-3-amino-2,3-dideoxy-alpha-D-glucuronate + 2-Oxoglutarate (R10141, EC 2.6.1.98). Catalysed by UDP-2-acetamido-2-deoxy-ribo-hexuluronate aminotransferase: Atep_20210.
- GDP-4-dehydro-6-deoxy-D-mannose => GDP-L-fucose. GDP-L-fucose + NADP+ <=> GDP-4-dehydro-6-deoxy-D-mannose + NADPH + H+ (R05692, EC 1.1.1.271). Catalysed by GDP-L-fucose synthase: Atep_06140.
- D-Mannose 1-phosphate <=> GDP-mannose. GTP + D-Mannose 1-phosphate <=> Diphosphate + GDP-mannose (R00885, EC 2.7.7.13). Catalysed by mannose-1-phosphate guanylyltransferase / mannose-6-phosphate isomerase: xanB (Atep_10520).
- D-Glucose 1-phosphate <=> UDP-glucose. UTP + D-Glucose 1-phosphate <=> Diphosphate + UDP-glucose (R00289, EC 2.7.7.9). Catalysed by UTP--glucose-1-phosphate uridylyltransferase: galU (Atep_08030).
- N-Acetyl-alpha-D-glucosamine 1-phosphate => UDP-N-acetyl-alpha-D-glucosamine. UTP + N-Acetyl-alpha-D-glucosamine 1-phosphate <=> Diphosphate + UDP-N-acetyl-alpha-D-glucosamine (R00416, EC 2.7.7.23). Catalysed by bifunctional UDP-N-acetylglucosamine pyrophosphorylase / glucosamine-1-phosphate N-acetyltransferase: glmU (Atep_04160).

## Modules complete in this genome
- CMP-KDO biosynthesis, ribulose-5P => CMP-KDO (M00063)
- dTDP-L-Rha biosynthesis, Glc-1P => dTDP-L-Rha (M00793)
